# Amphetamine addiction - Galeopterus variegatus (Sunda flying lemur)
KEGG pathway gvr05031
Organism: Galeopterus variegatus (Sunda flying lemur) (Eukaryotes > Animals > Mammals > Dermoptera)
Projected from a reference pathway through KEGG orthologs, so not all of it need apply to this organism.
Class: Human Diseases > Substance dependence

Amphetamine is a psychostimulant drug that exerts persistent addictive effects. Most addictive drugs increase extracellular concentrations of dopamine (DA) in nucleus accumbens (NAc) and medial prefrontal cortex (mPFC), projection areas of mesocorticolimbic DA neurons and key components of the "brain reward circuit". Amphetamine achieves this elevation in extracellular levels of DA by promoting efflux from synaptic terminals. Acute administration of amphetamine induces phosphorylation of cAMP response element-binding protein (CREB) and expression of a number of immediate early genes (IEGs), such as c-fos. The IEGs is likely to initiate downstream molecular events, which may have important roles in the induction and maintenance of addictive states. Chronic exposure to amphetamine induces a unique transcription factor delta FosB, which plays an essential role in long-term adaptive changes in the brain.

[Interactions and regulation (reference wiring, genes placed by orthology)]
  Dopamine activates DRD1.
  Amfetamine (INN) inhibits MAOA/103601323 [MAO].
  PRKCA group (PRKCA, PRKCB, PRKCG, 103583388 [PRKCG]) activates SLC6A3.
  SLC6A3 binds STX1A.
  L-Glutamate activates GRIN1 group (GRIN1, GRIN2A, GRIN2B, GRIN2C, GRIN2D, GRIN3A, GRIN3B) and GRIA1 group (GRIA1, GRIA2, GRIA3, 103606234 [GRIA4]).
  Calcium cation binds CALM1 group (CALM1, CALML4, CALM3, CALML6, CALML5, 103601309 [CALM], 103601992 [CALM]).
  CALM1 group activates CAMK2D group (CAMK2D, CAMK2A, CAMK2B, CAMK2G, CAMK4).
  CAMK2D group activates CREB1 group (CREB1, ATF2, ATF4, CREB3L2, CREB3L4, CREB3L1, CREB3, CREB3L3, CREB5, ATF6B, 103584009 [CREB3]).
  CREB1 group induces expression of PDYN, ARC and FOS.
  Amfetamine (INN) activates TH.
  Amfetamine (INN) activates CAMK2A group (CAMK2D, CAMK2A, CAMK2B, CAMK2G).
  CAMK2A group activates SLC6A3.
  DRD1 activates GNAS/103608866 [GNAS].
  GNAS/103608866 [GNAS] activates ADCY5.
  ADCY5 activates 3',5'-Cyclic AMP.
  3',5'-Cyclic AMP activates PRKACA/PRKACB.
  PRKACA/PRKACB activates GRIA1 group, GRIN1 group and CACNA1C/103603077 [CACNA1D] by phosphorylation.
  PPP1R1B inhibits PPP1CB group (PPP1CB, PPP1CA, PPP1CC, 103582032 [PPP1C], 103607967 [PPP1C]).
  PPP1CB group inhibits CREB1 group by dephosphorylation.
  CALM1 group activates PPP3CA group (PPP3CA, PPP3CC, PPP3CB, PPP3R2).
  CREB1 group induces expression of FOSB.
  FOSB binds JUN, SIRT1 and HDAC1/HDAC2.
  FOSB represses expression of FOS.
  SIRT1 represses expression of FOS.
  HDAC1/HDAC2 represses expression of FOS.

[Genes]
  103582032: LOW QUALITY PROTEIN: serine/threonine-protein phosphatase PP1-beta catalytic subunit-like [K06269; EC 3.1.3.16]
  103583388: protein kinase C gamma type [K19663; EC 2.7.11.13]
  CAMK2D (103583890): calcium/calmodulin-dependent protein kinase type II subunit delta isoform X1 [K04515; EC 2.7.11.17]
  103584009: cyclic AMP-responsive element-binding protein 3 [K09048]
  CAMK2A (103585039): calcium/calmodulin-dependent protein kinase type II subunit alpha [K04515; EC 2.7.11.17]
  PRKACA (103585135): cAMP-dependent protein kinase catalytic subunit alpha isoform X1 [K04345; EC 2.7.11.11]
  CREB3L2 (103585217): cyclic AMP-responsive element-binding protein 3-like protein 2 [K09048]
  PPP1CB (103585436): serine/threonine-protein phosphatase PP1-beta catalytic subunit [K06269; EC 3.1.3.16]
  SIRT1 (103585976): NAD-dependent protein deacetylase sirtuin-1 [K11411; EC 2.3.1.286]
  CREB3L4 (103586347): cyclic AMP-responsive element-binding protein 3-like protein 4 isoform X1 [K09048]
  CREB1 (103586701): cyclic AMP-responsive element-binding protein 1 isoform X1 [K05870]
  GRIN2D (103587773): glutamate receptor ionotropic, NMDA 2D [K05212]
  DDC (103588248): aromatic-L-amino-acid decarboxylase isoform X1 [K01593; EC 4.1.1.28, 4.1.1.105]
  CALM1 (103588449): calmodulin [K02183]
  ADCY5 (103588664): adenylate cyclase type 5 [K08045; EC 4.6.1.1]
  CREB3L1 (103588716): cyclic AMP-responsive element-binding protein 3-like protein 1 [K09048]
  PRKACB (103589593): cAMP-dependent protein kinase catalytic subunit beta isoform X1 [K04345; EC 2.7.11.11]
  PPP1CA (103589995): LOW QUALITY PROTEIN: serine/threonine-protein phosphatase PP1-alpha catalytic subunit [K06269; EC 3.1.3.16]
  GRIN2A (103590387): glutamate receptor ionotropic, NMDA 2A [K05209]
  PPP3CA (103591114): serine/threonine-protein phosphatase 2B catalytic subunit alpha isoform [K04348; EC 3.1.3.16]
  PPP1R1B (103591188): LOW QUALITY PROTEIN: protein phosphatase 1 regulatory subunit 1B [K15494]
  CALML4 (103591330): calmodulin-like protein 4 isoform X1 [K02183]
  GRIA3 (103591966): glutamate receptor 3 isoform X1 [K05199]
  JUN (103592390): transcription factor AP-1 [K04448]
  GRIN2B (103592420): glutamate receptor ionotropic, NMDA 2B [K05210]
  PRKCB (103592574): protein kinase C beta type isoform X1 [K19662; EC 2.7.11.13]
  CAMK2B (103592962): calcium/calmodulin-dependent protein kinase type II subunit beta isoform X1 [K04515; EC 2.7.11.17]
  CALM3 (103592983): LOW QUALITY PROTEIN: calmodulin [K02183]
  PDYN (103593246): proenkephalin-B [K15840]
  DRD1 (103593468): D(1A) dopamine receptor [K04144]
  GRIN1 (103593496): glutamate receptor ionotropic, NMDA 1 isoform X1 [K05208]
  FOSB (103594524): protein fosB isoform X1 [K09029]
  CREB3 (103594556): cyclic AMP-responsive element-binding protein 3 [K09048]
  HDAC1 (103594928): histone deacetylase 1 [K06067; EC 3.5.1.98]
  CACNA1C (103595029): voltage-dependent L-type calcium channel subunit alpha-1C [K04850]
  CAMK2G (103595135): calcium/calmodulin-dependent protein kinase type II subunit gamma [K04515; EC 2.7.11.17]
  CREB5 (103595172): cyclic AMP-responsive element-binding protein 5 isoform X1 [K09047]
  TH (103595280): tyrosine 3-monooxygenase isoform X1 [K00501; EC 1.14.16.2]
  STX1A (103596644): syntaxin-1A [K04560]
  PPP3CC (103598106): serine/threonine-protein phosphatase 2B catalytic subunit gamma isoform isoform X1 [K04348; EC 3.1.3.16]
  PPP3CB (103598210): serine/threonine-protein phosphatase 2B catalytic subunit beta isoform isoform X1 [K04348; EC 3.1.3.16]
  PPP1CC (103598453): serine/threonine-protein phosphatase PP1-gamma catalytic subunit isoform X1 [K06269; EC 3.1.3.16]
  ATF4 (103599295): cyclic AMP-dependent transcription factor ATF-4 [K04374]
  PRKCG (103599669): protein kinase C gamma type [K19663; EC 2.7.11.13]
  CALML6 (103599723): LOW QUALITY PROTEIN: calmodulin-like protein 6 [K02183]
  PRKCA (103599847): protein kinase C alpha type [K02677; EC 2.7.11.13]
  CREB3L3 (103600172): cyclic AMP-responsive element-binding protein 3-like protein 3 isoform X1 [K09048]
  SLC18A1 (103600759): chromaffin granule amine transporter isoform X1 [K08155]
  103601309: calmodulin-like protein 3 [K02183]
  CALML5 (103601310): calmodulin-like protein 5 [K02183]
  MAOA (103601322): amine oxidase [flavin-containing] A [K00274; EC 1.4.3.4]
  103601323: amine oxidase [flavin-containing] B [K00274; EC 1.4.3.4]
  103601992: calmodulin-like [K02183]
  SLC18A2 (103602568): synaptic vesicular amine transporter [K08155]
  GRIA1 (103602798): glutamate receptor 1 isoform X1 [K05197]
  103603077: voltage-dependent calcium channel L type alpha-1D [K04851]
  CAMK4 (103603361): calcium/calmodulin-dependent protein kinase type IV [K05869; EC 2.7.11.17]
  GRIN3B (103603494): glutamate receptor ionotropic, NMDA 3B [K05214]
  ATF6B (103603638): cyclic AMP-dependent transcription factor ATF-6 beta isoform X1 [K09049]
  GRIN2C (103603698): glutamate receptor ionotropic, NMDA 2C [K05211]
  PPP3R2 (103604521): calcineurin subunit B type 2 isoform X1 [K06268]
  GRIN3A (103604523): glutamate receptor ionotropic, NMDA 3A [K05213]
  HDAC2 (103604993): histone deacetylase 2 [K06067; EC 3.5.1.98]
  ATF2 (103605275): cyclic AMP-dependent transcription factor ATF-2 isoform X1 [K04450]
  FOS (103605891): proto-oncogene c-Fos [K04379]
  103606234: glutamate receptor 4 [K05200]
  GRIA2 (103606746): glutamate receptor 2 [K05198]
  SLC6A3 (103606824): sodium-dependent dopamine transporter [K05036]
  103607967: LOW QUALITY PROTEIN: serine/threonine-protein phosphatase PP1-beta catalytic subunit-like [K06269; EC 3.1.3.16]
  ARC (103608738): activity-regulated cytoskeleton-associated protein [K15867]
  GNAS (103608810): guanine nucleotide-binding protein G(s) subunit alpha isoforms XLas isoform X1 [K04632]
  103608866: neuroendocrine secretory protein 55 [K04632]

[Compounds on the reference map, across all species]
L-Glutamate; Hydrogen peroxide; Calcium cation; L-Tyrosine; 3,4-Dihydroxy-L-phenylalanine; 3',5'-Cyclic AMP; 3,4-Dihydroxyphenylacetate; Sodium cation; Dopamine

[Related pathways]
  Dopaminergic synapse
